Phenylalanine metabolism - Flavobacterium endoglycinae
KEGG pathway fen00360
Organism: Flavobacterium endoglycinae (Prokaryotes > Bacteria > Bacteroidota > Flavobacterium)
Genes are placed on KEGG's reference pathway by orthology. The organism may not use every step.
Class: Metabolism > Amino acid metabolism

Reactions
* Phenylacetic acid => Phenylacetyl-CoA. ATP + Phenylacetic acid + CoA <=> AMP + Diphosphate + Phenylacetyl-CoA (R02539, EC 6.2.1.30). Catalysed by phenylacetate-CoA ligase: J0383_10825.
* Phenylacetyl-CoA => 2-(1,2-Epoxy-1,2-dihydrophenyl)acetyl-CoA. Phenylacetyl-CoA + Oxygen + NADPH + H+ <=> 2-(1,2-Epoxy-1,2-dihydrophenyl)acetyl-CoA + H2O + NADP+ (R09838, EC 1.14.13.149). Catalysed by ring-1,2-phenylacetyl-CoA epoxidase subunit PaaE: J0383_10945.
* (3S)-3-Hydroxyadipyl-CoA => 3-Oxoadipyl-CoA. (3S)-3-Hydroxyadipyl-CoA + NAD+ <=> 3-Oxoadipyl-CoA + NADH + H+ (R06941, EC 1.1.1.157). Catalysed by 3-hydroxybutyryl-CoA dehydrogenase: J0383_01440.
* Phenylpyruvate <=> L-Phenylalanine. L-Phenylalanine + 2-Oxoglutarate <=> Phenylpyruvate + L-Glutamate (R00694, EC 2.6.1.1, 2.6.1.9). Catalysed by aspartate aminotransferase: J0383_03940, J0383_06850; histidinol-phosphate aminotransferase: hisC (J0383_23135).
* Phenylpyruvate => 2-Hydroxyphenylacetate. Phenylpyruvate + Oxygen <=> 2-Hydroxyphenylacetate + CO2 (R01372, EC 1.13.11.27). Catalysed by 4-hydroxyphenylpyruvate dioxygenase: hppD (J0383_12490).
* L-Phenylalanine => 2-Phenylacetamide. L-Phenylalanine + Oxygen <=> 2-Phenylacetamide + CO2 (R00698, EC 1.11.1.21). Catalysed by catalase-peroxidase: katG (J0383_19060).
* L-Phenylalanine => L-Tyrosine. Tetrahydrobiopterin + L-Phenylalanine + Oxygen <=> Dihydrobiopterin + L-Tyrosine + H2O (R01795, EC 1.14.16.1). Catalysed by phenylalanine-4-hydroxylase: J0383_06040.
